# Carbapenem biosynthesis - Legionella sainthelensi
KEGG pathway lsh00332
Organism: Legionella sainthelensi (Prokaryotes > Bacteria > other Gammaproteobacteria > Legionella)
Genes are placed on KEGG's reference pathway by orthology. The organism may not use every step.
Class: Metabolism > Biosynthesis of other secondary metabolites

## Reactions
* L-Glutamate => L-Glutamyl 5-phosphate. ATP + L-Glutamate <=> ADP + L-Glutamyl 5-phosphate (R00239, EC 2.7.2.11). Catalysed by glutamate 5-kinase: proB (CAB17_02525).
* L-Glutamyl 5-phosphate => L-Glutamate 5-semialdehyde. L-Glutamate 5-semialdehyde + Orthophosphate + NADP+ <=> L-Glutamyl 5-phosphate + NADPH + H+ (R03313, EC 1.2.1.41). Catalysed by glutamate-5-semialdehyde dehydrogenase: CAB17_02530.
